# Klebsiella michiganensis K254

Carbohydrate-active enzymes of this genome, by CAZy family (locus or protein name [GenBank protein]).
Taxonomy ID: 1134687
Lineage: cellular organisms; Bacteria; Pseudomonadati; Pseudomonadota; Gammaproteobacteria; Enterobacterales; Enterobacteriaceae; Klebsiella
Glycoside Hydrolases (GH) in 92 proteins; GlycosylTransferases (GT) in 49 proteins; Polysaccharide Lyases (PL) in 7 proteins; Carbohydrate Esterases (CE) in 7 proteins; Auxiliary Activitys (AA) in 1 proteins; Carbohydrate-Binding Modules (CBM) in 20 proteins

GH1 (9): MMY93_12445 [UPI89647.1]; MMY93_05090 [UPI88300.1]; MMY93_06080 [UPI88488.1]; MMY93_05995 [UPI88471.1]; MMY93_09045 (AscB) [UPI89029.1]; MMY93_07380 [UPI88720.1]; MMY93_04560 [UPI88204.1]; MMY93_21045 [UPI86059.1]; MMY93_19335 [UPI85742.1]
GH2 (2): MMY93_13215 [UPI89785.1]; MMY93_03175 (EbgA) [UPI87949.1]
GH3 (4): MMY93_10925 [UPI89371.1]; MMY93_09085 (BglX) [UPI89037.1]; MMY93_16385 [UPI85198.1]; MMY93_17200 (NagZ) [UPI85350.1]
GH4 (7): MMY93_09880 [UPI89187.1]; MMY93_00470 [UPI87448.1]; MMY93_06560 [UPI88572.1]; MMY93_00100 [UPI87381.1]; MMY93_18085 [UPI85509.1]; MMY93_25385 [UPI86846.1]; MMY93_16530 [UPI85223.1]
GH5+CBM35 (1): MMY93_05990 [UPI90014.1]
GH8 (2): MMY93_01135 [UPI87574.1]; MMY93_01190 (BcsZ) [UPI87584.1]
GH13 (6): MMY93_12015 [UPI89572.1]; MMY93_14150 (TreY) [UPI89960.1]; MMY93_10230 (AmyA) [UPI89246.1]; MMY93_12045 [UPI89578.1]; MMY93_00915 [UPI87533.1]; MMY93_25375 (TreC) [UPI86844.1]
GH18 (1): MMY93_16695 [UPI85256.1]
GH18+CBM5 (1): MMY93_24150 [UPI86623.1]
GH19 (1): MMY93_07990 [UPI88826.1]
GH19+CBM73 (1): MMY93_23175 [UPI86436.1]
GH23 (6): MMY93_10905 (EmtA) [UPI89367.1]; MMY93_04180 (MltC) [UPI89997.1]; MMY93_06950 (MltF) [UPI88640.1]; MMY93_26290 [UPI87021.1]; MMY93_24300 (SltY) [UPI86651.1]; MMY93_21230 [UPI86090.1]
GH23+CBM50+CBM50 (1): MMY93_23040 (MltD) [UPI86417.1]
GH24 (2): MMY93_01250 [UPI87596.1]; MMY93_16885 [UPI85291.1]
GH28 (2): MMY93_07360 [UPI88716.1]; MMY93_21145 [UPI86078.1]
GH31 (2): MMY93_00420 (YicI) [UPI87438.1]; MMY93_19260 [UPI85727.1]
GH32 (2): MMY93_05025 [UPI88290.1]; MMY93_21030 [UPI86056.1]
GH36 (2): MMY93_27695 [UPI87268.1]; MMY93_02895 [UPI87899.1]
GH37 (2): MMY93_10910 [UPI89368.1]; MMY93_01260 [UPI87598.1]
GH42 (2): MMY93_21835 [UPI86194.1]; MMY93_25565 [UPI86880.1]
GH43 (1): MMY93_23630 [UPI86522.1]
GH43+CBM91 (3): MMY93_15795 [UPI85094.1]; MMY93_03085 [UPI87932.1]; MMY93_06545 [UPI88569.1]
GH53 (1): MMY93_21840 [UPI86195.1]
GH54 (1): MMY93_08130 [UPI88854.1]
GH63 (1): MMY93_03150 (YgjK) [UPI87944.1]
GH77 (1): MMY93_01770 (MalQ) [UPI87693.1]
GH78 (1): MMY93_14670 [UPI84888.1]
GH91 (1): MMY93_27595 [UPI87248.1]
GH102 (1): MMY93_05445 (MltA) [UPI88367.1]
GH103 (1): MMY93_06160 (MltB) [UPI88504.1]
GH105 (2): MMY93_10390 [UPI89270.1]; MMY93_07350 [UPI88715.1]
GH108 (5): MMY93_15580 [UPI85054.1]; MMY93_19015 [UPI85682.1]; MMY93_16240 [UPI85170.1]; MMY93_21335 [UPI86108.1]; MMY93_24160 [UPI86625.1]
GH127 (1): MMY93_00835 [UPI87518.1]
GH186 (2): MMY93_17420 (MdoG) [UPI85390.1]; MMY93_14980 [UPI84945.1]
GHnc (8): MMY93_15920 [UPI85115.1]; MMY93_12810 (fragment) [UPI89716.1]; MMY93_00920 [UPI87534.1]; MMY93_03675 [UPI88045.1]; MMY93_07225 [UPI88693.1]; MMY93_21175 (fragment) [UPI86080.1]; MMY93_18875 (fragment) [UPI85656.1]; MMY93_17250 (YceG) [UPI85359.1]
GT2 (12): MMY93_10155 [UPI89231.1]; MMY93_00655 [UPI87484.1]; MMY93_00645 [UPI87482.1]; MMY93_01115 (BcsA) [UPI87571.1]; MMY93_09605 [UPI89135.1]; MMY93_00720 [UPI87497.1]; MMY93_09595 [UPI89133.1]; MMY93_09540 [UPI89122.1]; MMY93_01465 (ArnC) [UPI87635.1]; MMY93_01180 (BcsA) [UPI87582.1]; MMY93_22890 [UPI86390.1]; MMY93_17415 (MdoH) [UPI85389.1]
GT4 (9): MMY93_09600 [UPI89134.1]; MMY93_00660 [UPI87485.1]; MMY93_09510 [UPI89116.1]; MMY93_09515 [UPI89117.1]; MMY93_00665 [UPI87486.1]; MMY93_09505 [UPI89115.1]; MMY93_18220 [UPI85533.1]; MMY93_22900 [UPI86392.1]; MMY93_22895 [UPI86391.1]
GT4+GT2 (1): MMY93_26015 [UPI86966.1]
GT5 (1): MMY93_01730 (GlgA) [UPI87685.1]
GT9 (5): MMY93_00695 (RfaC) [UPI87492.1]; MMY93_00680 [UPI87489.1]; MMY93_00670 (RfaQ) [UPI87487.1]; MMY93_00700 (RfaF) [UPI87493.1]; MMY93_16745 [UPI85266.1]
GT19 (1): MMY93_23195 (LpxB) [UPI86440.1]
GT20 (1): MMY93_10375 (OtsA) [UPI89267.1]
GT26 (1): MMY93_27120 (RffM) [UPI87164.1]
GT28 (1): MMY93_23730 (MurG) [UPI86542.1]
GT30 (1): MMY93_00650 (WaaA) [UPI87483.1]
GT35 (2): MMY93_01735 (GlgP) [UPI87686.1]; MMY93_01765 (MalP) [UPI87692.1]
GT51 (4): MMY93_07110 (PbpC) [UPI88671.1]; MMY93_01805 (MrcA) [UPI87700.1]; MMY93_02570 (MtgA) [UPI87838.1]; MMY93_23355 (MrcB) [UPI86471.1]
GT56 (1): MMY93_27130 [UPI87166.1]
GT73 (1): MMY93_00690 [UPI87491.1]
GT83 (1): MMY93_01480 (ArnT) [UPI87638.1]
GT111+GT8 (1): MMY93_09585 [UPI89131.1]
GT119 (2): MMY93_23735 (FtsW) [UPI86543.1]; MMY93_20325 (MrdB) [UPI85922.1]
GT120 (1): MMY93_27125 (WzyE) [UPI87165.1]
GT121 (1): MMY93_00685 [UPI87490.1]
PL2 (1): MMY93_17755 [UPI85452.1]
PL9 (1): MMY93_28055 [UPI87334.1]
PL17 (1): MMY93_10765 [UPI89344.1]
PL22 (2): MMY93_05035 [UPI90006.1]; MMY93_05000 [UPI88285.1]
PL38 (2): MMY93_10770 [UPI89345.1]; MMY93_10795 [UPI89350.1]
CE4 (1): MMY93_17815 (PuuE) [UPI85462.1]
CE8 (2): MMY93_14840 [UPI84918.1]; MMY93_19635 [UPI85800.1]
CE9 (2): MMY93_02910 (NagA) [UPI87902.1]; MMY93_20165 (NagA) [UPI85897.1]
CE11 (2): MMY93_03865 (LpxC) [UPI88077.1]; MMY93_23700 (LpxC) [UPI86536.1]
AA10+CBM73 (1): MMY93_25350 (GbpA) [UPI86839.1]
CBM34+GH13 (1): MMY93_22275 (MalZ) [UPI90174.1]
CBM41+CBM48+GH13 (1): MMY93_23370 (PulA) [UPI86474.1]
CBM48+GH13 (4): MMY93_14155 (TreZ) [UPI89961.1]; MMY93_14145 (GlgX) [UPI89959.1]; MMY93_01720 (GlgX) [UPI87683.1]; MMY93_01715 (GlgB) [UPI87682.1]
CBM50 (5): MMY93_13950 (LysM) [UPI89923.1]; MMY93_10480 (MepM) [UPI89288.1]; MMY93_05725 (NlpD) [UPI90010.1]; MMY93_04665 [UPI88224.1]; MMY93_25055 [UPI86785.1]